Gut microbiome atlas model msp_0058: Terpenoid backbone biosynthesis
Organism: [Ruminococcus] gnavus (metagenomic species pangenome msp_0058)
16 reactions.
The model file names no subsystems; reactions are grouped by the subsystem or pathway that their identifiers have in BiGG, VMH, KEGG or MetaCyc, so a group may be only a fragment of its pathway.

1. (R)-Mevalonate:NAD+ oxidoreductase (CoA-acetylating) (rxn01500), EC 1.1.1.88
   2 NAD + CoA + Mevalonic acid <-> 2 NADH + 2 H+ + HMG-CoA  (cytosol)

2. ATP:(R)-5-phosphomevalonate phosphotransferase (rxn02322), EC 2.7.4.2
   ATP + 5-phosphomevalonate <-> ADP + 5-diphosphomevalonate  (cytosol)

3. ATP:(R)-5-diphosphomevalonate carboxy-lyase (dehydrating) (rxn00829), EC 4.1.1.33
   ATP + 5-diphosphomevalonate -> ADP + Phosphate + CO2 + Isopentenyldiphosphate  (cytosol)

4. Isopentenyl-diphosphate delta3-delta2-isomerase (rxn00830), EC 5.3.3.2
   Isopentenyldiphosphate <-> DMAPP  (cytosol)

5. Dimethylallyl-diphosphate:isopentenyl-diphosphate (rxn01213), EC 2.5.1.1, 2.5.1.10, 2.5.1.29
   Isopentenyldiphosphate + DMAPP -> PPi + Geranyldiphosphate  (cytosol)

6. Geranyl-diphosphate:isopentenyl-diphosphate geranyltrans-transferase (rxn01466), EC 2.5.1.1, 2.5.1.10, 2.5.1.29
   Isopentenyldiphosphate + Geranyldiphosphate -> PPi + Farnesyldiphosphate  (cytosol)

7. trans,trans-Farnesyl-diphosphate:isopentenyl-diphosphate (rxn01486), EC 2.5.1.29
   Isopentenyldiphosphate + Farnesyldiphosphate -> PPi + Geranylgeranyl diphosphate  (cytosol)

8. decaprenyl synthase (rxn10785), EC 2.5.1.91
   7 Isopentenyldiphosphate + Farnesyldiphosphate -> 7 PPi + all trans Decaprenyl diphosphate  (cytosol)

9. di-trans,poly-cis-Decaprenyl-diphosphate:isopentenyl-diphosphate (rxn04308), EC 2.5.1.31
   7 Isopentenyldiphosphate + trans,trans,cis-Geranylgeranyl diphosphate -> 7 PPi + Bactoprenyl diphosphate  (cytosol)

10. CTP: 2-C-Methyl-D-erythritol 4-phosphate cytidylyltransferase (rxn03907), EC 2.7.7.60
   CTP + 2-C-methyl-D-erythritol4-phosphate <-> PPi + 4--cytidine5-diphospho-2-C-methyl-D-erythritol  (cytosol)

11. ATP: 4-(Cytidine 5'-diphospho)-2-C-methyl-D-erythritol (rxn03908), EC 2.7.1.148
   ATP + 4--cytidine5-diphospho-2-C-methyl-D-erythritol <-> ADP + 2-phospho-4--cytidine5-diphospho-2-C-methyl-D-erythritol  (cytosol)

12. 2-Phospho-4-(cytidine 5'-diphospho)-2-C-methyl-D-erythritol (rxn03910), EC 4.6.1.12
   CMP + 2-C-methyl-D-erythritol2-4-cyclodiphosphate -> 2-phospho-4--cytidine5-diphospho-2-C-methyl-D-erythritol  (cytosol)

13. 1-Deoxy-D-xylulose-5-phosphate isomeroreductase (rxn03958), EC 1.1.1.267
   NADP + 2-C-methyl-D-erythritol4-phosphate <-> NADPH + H+ + 1-deoxy-D-xylulose5-phosphate  (cytosol)

14. (E)-4-hydroxy-3-methylbut-2-en-1-yl-diphosphate:oxidized ferredoxinoxidoreductase (hydrating) (rxn14070), EC 1.17.7.1
   2-C-methyl-D-erythritol2-4-cyclodiphosphate + 2 Reducedferredoxin <-> H2O + 1-Hydroxy-2-methyl-2-butenyl 4-diphosphate + 2 Oxidizedferredoxin  (cytosol)

15. isopentenyl-diphosphate:NAD(P)+ oxidoreductase (rxn04113), EC 1.17.1.2
   NADPH + H+ + 1-Hydroxy-2-methyl-2-butenyl 4-diphosphate -> H2O + NADP + Isopentenyldiphosphate  (cytosol)

16. 1-hydroxy-2-methyl-2-(E)-butenyl 4-diphosphate reductase (dmpp) (rxn08352), EC 1.17.1.2
   NADH + H+ + 1-Hydroxy-2-methyl-2-butenyl 4-diphosphate -> H2O + NAD + DMAPP  (cytosol)